L-tryptophan biosynthesis in Mycobacterium gastri

Class: Amino-acid biosynthesis. Proteins placed by automatic annotation (unreviewed entries).

Sub-pathway: L-tryptophan from chorismate
Step 1 of 5: anthranilate synthase (EC 4.1.3.27). Genes: trpE (AWC07_24470, A0A1X1VY12)
  chorismate + L-glutamine = anthranilate + pyruvate + L-glutamate + H(+) [RHEA:21732]
Step 2 of 5: anthranilate phosphoribosyltransferase (EC 2.4.2.18). Genes: trpD (AWC07_10940, A0A1X1VC96)
  N-(5-phospho-beta-D-ribosyl)anthranilate + diphosphate = 5-phospho-alpha-D-ribose 1-diphosphate + anthranilate [RHEA:11768]
Step 3 of 5: phosphoribosylanthranilate isomerase (EC 5.3.1.24); 1-(5-phosphoribosyl)-5-[(5-phosphoribosylamino)methylideneamino]imidazole-4-carboxamide isomerase (EC 5.3.1.16). Genes: priA (AWC07_24425, A0A1X1VXZ9)
  N-(5-phospho-beta-D-ribosyl)anthranilate = 1-(2-carboxyphenylamino)-1-deoxy-D-ribulose 5-phosphate [RHEA:21540]
  1-(5-phospho-beta-D-ribosyl)-5-[(5-phospho-beta-D-ribosylamino)methylideneamino]imidazole-4-carboxamide = 5-[(5-phospho-1-deoxy-D-ribulos-1-ylimino)methylamino]-1-(5-phospho-beta-D-ribosyl)imidazole-4-carboxamide [RHEA:15469]
Step 4 of 5: indole-3-glycerol-phosphate synthase (EC 4.1.1.48). Genes: trpC (AWC07_24480, A0A1X1VXW8)
  1-(2-carboxyphenylamino)-1-deoxy-D-ribulose 5-phosphate + H(+) = (1S,2R)-1-C-(indol-3-yl)glycerol 3-phosphate + CO2 + H2O [RHEA:23476]
Step 5 of 5: tryptophan synthase (EC 4.2.1.20). Genes: trpA (AWC07_24490, A0A1X1VXY5), trpB (AWC07_24485, A0A1X1VY38)
  (1S,2R)-1-C-(indol-3-yl)glycerol 3-phosphate + L-serine = D-glyceraldehyde 3-phosphate + L-tryptophan + H2O [RHEA:10532]
